UMP biosynthesis via de novo pathway in Chromobacterium violaceum ATCC 12472

Class: Pyrimidine metabolism. Proteins placed by automatic annotation (unreviewed entries).

Sub-pathway: (S)-dihydroorotate from bicarbonate
Step 1 of 3: carbamoyl-phosphate synthase (glutamine-hydrolyzing) (EC 6.3.5.5); glutaminase (EC 3.5.1.2). Genes: carA (CV_3804, Q7NRH7)
  hydrogencarbonate + L-glutamine + 2 ATP + H2O = carbamoyl phosphate + L-glutamate + 2 ADP + phosphate + 2 H(+) [RHEA:18633]
  L-glutamine + H2O = L-glutamate + NH4(+) [RHEA:15889]
Step 1 of 3: carbamoyl-phosphate synthase (glutamine-hydrolyzing) (EC 6.3.5.5); carbamoyl-phosphate synthase (ammonia) (EC 6.3.4.16). Genes: carB (CV_3802, Q7NRH9)
  hydrogencarbonate + L-glutamine + 2 ATP + H2O = carbamoyl phosphate + L-glutamate + 2 ADP + phosphate + 2 H(+) [RHEA:18633]
  hydrogencarbonate + NH4(+) + 2 ATP = carbamoyl phosphate + 2 ADP + phosphate + 2 H(+) [RHEA:18029]
Step 3 of 3: dihydroorotase (EC 3.5.2.3). Genes: pyrC (CV_4330, Q7NQ12)
  (S)-dihydroorotate + H2O = N-carbamoyl-L-aspartate + H(+) [RHEA:24296]

Not placed at a step:
Member: dihydroorotate oxidase (fumarate) (EC 1.3.98.1). Genes: pydA (CV_3551, Q7NS75)
  (S)-dihydroorotate + fumarate = orotate + succinate [RHEA:30059]
